L-leucine biosynthesis in Dyella telluris

Class: Amino-acid biosynthesis. Proteins placed by automatic annotation (unreviewed entries).

Sub-pathway: L-leucine from 3-methyl-2-oxobutanoate
Step 1 of 4: 2-isopropylmalate synthase (EC 2.3.3.13). Genes: leuA (H8F01_10895, A0A7G8QAH1)
  3-methyl-2-oxobutanoate + acetyl-CoA + H2O = (2S)-2-isopropylmalate + CoA + H(+) [RHEA:21524]
Step 2 of 4: 3-isopropylmalate dehydratase (EC 4.2.1.33). Genes: leuD (H8F01_10880, A0A7G8Q9V9), leuC (H8F01_10885, A0A7G8Q9W0)
  (2R,3S)-3-isopropylmalate = (2S)-2-isopropylmalate [RHEA:32287]
Step 3 of 4: 3-isopropylmalate dehydrogenase (EC 1.1.1.85). Genes: leuB (H8F01_10875, A0A7G8Q9V8)
  (2R,3S)-3-isopropylmalate + NAD(+) = 4-methyl-2-oxopentanoate + CO2 + NADH [RHEA:32271]
Step 4 of 4: branched-chain-amino-acid transaminase (EC 2.6.1.42). Genes: ilvE (H8F01_12935, A0A7G8PZS7)
  L-leucine + 2-oxoglutarate = 4-methyl-2-oxopentanoate + L-glutamate [RHEA:18321]
  L-valine + 2-oxoglutarate = 3-methyl-2-oxobutanoate + L-glutamate [RHEA:24813]
  L-isoleucine + 2-oxoglutarate = (S)-3-methyl-2-oxopentanoate + L-glutamate [RHEA:24801]
Step 4 of 4: branched-chain-amino-acid transaminase (EC 2.6.1.42). Genes: ilvE (H8F01_10890, A0A7G8Q9W1)
  L-isoleucine + 2-oxoglutarate = (S)-3-methyl-2-oxopentanoate + L-glutamate [RHEA:24801]
  L-leucine + 2-oxoglutarate = 4-methyl-2-oxopentanoate + L-glutamate [RHEA:18321]
  L-valine + 2-oxoglutarate = 3-methyl-2-oxobutanoate + L-glutamate [RHEA:24813]
